Gut microbiome atlas model msp_1485: Pyrimidine metabolism
Organism: unclassified Christensenellaceae-Catabacteriaceae (metagenomic species pangenome msp_1485)
39 reactions.
The model file names no subsystems; reactions are grouped by the subsystem or pathway that their identifiers have in BiGG, VMH, KEGG or MetaCyc, so a group may be only a fragment of its pathway.

1. Cytidine-5'-monophosphate phosphohydrolase, EC 3.1.3.5, 3.1.3.5
   H2O + CMP => Phosphate + H+ + Cytidine  (cytosol)

2. ATP:cytidine 5'-phosphotransferase, EC 2.7.1.48
   ATP + Cytidine => ADP + CMP  (cytosol)

3. UTP:cytidine 5'-phosphotransferase, EC 2.7.1.48
   UTP + Cytidine => UDP + CMP  (cytosol)

4. GTP:cytidine 5'-phosphotransferase, EC 2.7.1.48
   GTP + Cytidine => GDP + CMP  (cytosol)

5. ITP:cytidine 5'-phosphotransferase, EC 2.7.1.48
   ITP + Cytidine => CMP + IDP  (cytosol)

6. Cytidine aminohydrolase, EC 3.5.4.5
   H2O + H+ + Cytidine => NH3 + Uridine  (cytosol)

7. ATP:uridine 5'-phosphotransferase, EC 2.7.1.48
   ATP + Uridine => ADP + UMP  (cytosol)

8. ATP:nucleoside-phosphate phosphotransferase, EC 2.7.4.4, 2.7.4.14, 2.7.4.22, 2.7.4.-
   ATP + UMP <=> ADP + UDP  (cytosol)

9. Uridine 5'-monophosphate phosphohydrolase, EC 3.1.3.5, 3.1.3.5
   H2O + UMP => Phosphate + H+ + Uridine  (cytosol)

10. UTP:uridine 5'-phosphotransferase, EC 2.7.1.48
   UTP + Uridine => UDP + UMP  (cytosol)

11. GTP:uridine 5'-phosphotransferase, EC 2.7.1.48
   GTP + Uridine => GDP + UMP  (cytosol)

12. ITP:uridine 5'-phosphotransferase, EC 2.7.1.48
   ITP + Uridine => IDP + UMP  (cytosol)

13. Uridine:orthophosphate ribosyltransferase, EC 2.4.2.2, 2.4.2.3
   Phosphate + H+ + Uridine <=> Uracil + Ribose 1-phosphate  (cytosol)

14. UMP:pyrophosphate phosphoribosyltransferase, EC 2.4.2.9
   Uracil + PRPP => PPi + UMP  (cytosol)

15. Uracil hydro-lyase (adding D-ribose 5-phosphate), EC 4.2.1.70
   Uracil + ribose-5-phosphate => H2O + Pseudouridine 5'-phosphate  (cytosol)

16. deoxyuridine:orthophosphate 2-deoxy-D-ribosyltransferase, EC 2.4.2.1, 2.4.2.4, 2.4.2.23, 2.4.2.2
   Phosphate + H+ + Deoxyuridine <=> Uracil + deoxyribose-1-phosphate  (cytosol)

17. Thymidine:orthophosphate deoxyribosyltransferase, EC 2.4.2.4
   Phosphate + H+ + Thymidine <=> Thymine + deoxyribose-1-phosphate  (cytosol)

18. Cytidine:orthophosphate alpha-D-ribosyltransferase, EC 2.4.2.2
   Phosphate + H+ + Cytidine <=> Cytosine + Ribose 1-phosphate  (cytosol)

19. dGTP:uridine 5'-phosphotransferase, EC 2.7.1.48
   dGTP + Uridine => UMP + dGDP  (cytosol)

20. dUTP:uridine 5'-phosphotransferase, EC 2.7.1.48
   Uridine + dUTP => UMP + dUDP  (cytosol)

21. dGTP:cytidine 5'-phosphotransferase, EC 2.7.1.48
   dGTP + Cytidine => CMP + dGDP  (cytosol)

22. dUTP:cytidine 5'-phosphotransferase, EC 2.7.1.48
   dUTP + Cytidine => CMP + dUDP  (cytosol)

23. ATP:CMP phosphotransferase, EC 2.7.4.14
   ATP + CMP <=> ADP + CDP  (cytosol)

24. UTP:ammonia ligase(ADP-forming), EC 6.3.4.2
   ATP + NH3 + UTP <=> ADP + Phosphate + CTP + 2 H+  (cytosol)

25. UTP:ammonia ligase(ADP-forming), EC 6.3.4.2
   H2O + ATP + L-Glutamine + UTP => ADP + Phosphate + L-Glutamate + CTP + 2 H+  (cytosol)

26. Carbon-dioxide:L-glutamine amido-ligase (ADP-forming,, EC 6.3.5.5
   H2O + 2 ATP + L-Glutamine + H2CO3 => 2 ADP + Phosphate + L-Glutamate + H+ + Carbamoylphosphate  (cytosol)

27. Carbamoyl-phosphate:L-aspartate carbamoyltransferase, EC 2.1.3.2
   L-Aspartate + Carbamoylphosphate => Phosphate + 2 H+ + N-Carbamoyl-L-aspartate  (cytosol)

28. Orotidine-5'-phosphate:pyrophosphate phosphoribosyltransferase, EC 2.4.2.10
   PRPP + Orotate => PPi + Orotidylic acid  (cytosol)

29. ATP:dTMP phosphotransferase, EC 2.7.4.12, 2.7.4.9
   ATP + dTMP <=> ADP + dTDP  (cytosol)

30. Deoxycytidine aminohydrolase, EC 3.5.4.14, 3.5.4.5
   H2O + H+ + Deoxycytidine => NH3 + Deoxyuridine  (cytosol)

31. ATP:deoxyuridine 5'-phosphotransferase, EC 2.7.1.21
   ATP + Deoxyuridine => ADP + dUMP  (cytosol)

32. 5'-nucleotidase (dUMP), EC 3.1.3.5, 3.1.3.5
   H2O + dUMP => Phosphate + H+ + Deoxyuridine  (cytosol)

33. ATP:pseudouridine 5'-phosphotransferase, EC 2.7.1.83
   ATP + Pseudouridine => ADP + Pseudouridine 5'-phosphate  (cytosol)

34. 2',3'-Cyclic UMP 3'-nucleotidohydrolase, EC 3.1.4.16
   H2O + 2',3'-Cyclic UMP => 3'-UMP  (cytosol)

35. Uridine 3'-monophosphate phosphohydrolase, EC 3.1.3.6
   H2O + 3'-UMP => Phosphate + H+ + Uridine  (cytosol)

36. 2',3'-Cyclic CMP 3'-nucleotidohydrolase, EC 3.1.4.16
   H2O + 2',3'-Cyclic CMP => 3'-CMP  (cytosol)

37. Cytidine 3'-phosphate phosphohydrolase, EC 3.1.3.6
   H2O + 3'-CMP => Phosphate + H+ + Cytidine  (cytosol)

38. Ribonucleotide reductase: UTP, EC 1.17.4.2
   UTP + trdrd => H2O + dUTP + trdox  (cytosol)

39. TRDR, EC 1.6.4.5, 1.8.1.9
   NADP + trdrd => NADPH + H+ + trdox  (cytosol)